One subsystem of KBase model GCF_000981545.1, a genome-scale metabolic model of Candidatus Filomicrobium marinum: 17 reactions and 14 genes.
The model file names no subsystems; reactions are grouped by the subsystem or pathway that their identifiers have in BiGG, VMH, KEGG or MetaCyc, so a group may be only a fragment of its pathway.

- NAD + (S)-3-Hydroxyhexadecanoyl-CoA ⇌ NADH + H+ + 3-Oxopalmitoyl-CoA in the cytosol. (S)-3-Hydroxyhexadecanoyl-CoA:NAD+ oxidoreductase (EC 1.1.1.211, 1.1.1.35), encoded by YBN1229_RS13885 and YBN1229_RS03685.
- Acetyl-CoA + Myristoyl-CoA ⇌ CoA + 3-Oxopalmitoyl-CoA in the cytosol. myristoyl-CoA:acetylCoA C-myristoyltransferase (EC 2.3.1.155, 2.3.1.16), encoded by YBN1229_RS03680 and YBN1229_RS06965 and YBN1229_RS13890.
- Acetyl-CoA + Hexanoyl-CoA ⇌ CoA + 3-Oxooctanoyl-CoA in the cytosol. Hexanoyl-CoA:acetyl-CoA C-acyltransferase (EC 2.3.1.16), encoded by YBN1229_RS03680 and YBN1229_RS06965 and YBN1229_RS13890.
- NAD + (S)-Hydroxyoctanoyl-CoA ⇌ NADH + H+ + 3-Oxooctanoyl-CoA in the cytosol. (S)-Hydroxyoctanoyl-CoA:NAD+ oxidoreductase (EC 1.1.1.211, 1.1.1.35), encoded by YBN1229_RS13885 and YBN1229_RS03685.
- (S)-Hydroxydecanoyl-CoA ⇌ H2O + (2E)-Decenoyl-CoA in the cytosol. (S)-Hydroxydecanoyl-CoA hydro-lyase (EC 4.2.1.17, 4.2.1.74), encoded by YBN1229_RS07425 and YBN1229_RS17340 and YBN1229_RS05880 and YBN1229_RS00380 and YBN1229_RS12435 and YBN1229_RS13885 and YBN1229_RS10380 and YBN1229_RS00535 and YBN1229_RS03695.
- (S)-3-Hydroxydodecanoyl-CoA ⇌ H2O + (2E)-Dodecenoyl-CoA in the cytosol. (S)-3-Hydroxydodecanoyl-CoA hydro-lyase (EC 4.2.1.17, 4.2.1.74), encoded by YBN1229_RS07425 and YBN1229_RS17340 and YBN1229_RS05880 and YBN1229_RS00380 and YBN1229_RS12435 and YBN1229_RS13885 and YBN1229_RS10380 and YBN1229_RS00535 and YBN1229_RS03695.
- NAD + (S)-3-Hydroxytetradecanoyl-CoA ⇌ NADH + H+ + 3-Oxotetradecanoyl-CoA in the cytosol. (S)-3-Hydroxytetradecanoyl-CoA:NAD+ oxidoreductase (EC 1.1.1.211, 1.1.1.35), encoded by YBN1229_RS13885 and YBN1229_RS03685.
- Acetyl-CoA + Lauroyl-CoA ⇌ CoA + 3-Oxotetradecanoyl-CoA in the cytosol. Lauroyl-CoA:acetyl-CoA C-acyltransferase (EC 2.3.1.16), encoded by YBN1229_RS03680 and YBN1229_RS06965 and YBN1229_RS13890.
- (S)-3-Hydroxyhexadecanoyl-CoA ⇌ H2O + (2E)-Hexadecenoyl-CoA in the cytosol. (S)-3-Hydroxyhexadecanoyl-CoA hydro-lyase (EC 4.2.1.17, 4.2.1.74), encoded by YBN1229_RS07425 and YBN1229_RS17340 and YBN1229_RS05880 and YBN1229_RS00380 and YBN1229_RS12435 and YBN1229_RS13885 and YBN1229_RS10380 and YBN1229_RS00535 and YBN1229_RS03695.
- NAD + (S)-Hydroxydecanoyl-CoA ⇌ NADH + H+ + 3-Oxodecanoyl-CoA in the cytosol. (S)-Hydroxydecanoyl-CoA:NAD+ oxidoreductase (EC 1.1.1.211, 1.1.1.35), encoded by YBN1229_RS13885 and YBN1229_RS03685.
- Acetyl-CoA + Octanoyl-CoA ⇌ CoA + 3-Oxodecanoyl-CoA in the cytosol. Octanoyl-CoA:acetyl-CoA C-acyltransferase (EC 2.3.1.16), encoded by YBN1229_RS06965 and YBN1229_RS13890 and YBN1229_RS03680.
- (S)-Hydroxyoctanoyl-CoA ⇌ H2O + (2E)-Octenoyl-CoA in the cytosol. (S)-Hydroxyoctanoyl-CoA hydro-lyase (EC 4.2.1.17, 4.2.1.74), encoded by YBN1229_RS07425 and YBN1229_RS17340 and YBN1229_RS05880 and YBN1229_RS00380 and YBN1229_RS12435 and YBN1229_RS10380 and YBN1229_RS13885 and YBN1229_RS00535 and YBN1229_RS03695.
- Acetyl-CoA + Decanoyl-CoA ⇌ CoA + 3-Oxododecanoyl-CoA in the cytosol. Decanoyl-CoA:acetyl-CoA C-acyltransferase (EC 2.3.1.16), encoded by YBN1229_RS03680 and YBN1229_RS06965 and YBN1229_RS13890.
- NAD + (S)-3-Hydroxydodecanoyl-CoA ⇌ NADH + H+ + 3-Oxododecanoyl-CoA in the cytosol. (S)-3-Hydroxydodecanoyl-CoA:NAD+ oxidoreductase (EC 1.1.1.211, 1.1.1.35), encoded by YBN1229_RS13885 and YBN1229_RS03685.
- NAD + (S)-Hydroxyhexanoyl-CoA ⇌ NADH + H+ + 3-Oxohexanoyl-CoA in the cytosol. (S)-Hydroxyhexanoyl-CoA:NAD+ oxidoreductase (EC 1.1.1.211, 1.1.1.35), encoded by YBN1229_RS13885 and YBN1229_RS03685.
- Acetyl-CoA + Butyryl-CoA ⇌ CoA + 3-Oxohexanoyl-CoA in the cytosol. butanoyl-CoA:acetyl-CoA C-butanoyltransferase (EC 2.3.1.16, 2.3.1.9), encoded by (YBN1229_RS03680 and YBN1229_RS06965 and YBN1229_RS13890) or (YBN1229_RS07025 and YBN1229_RS06965 and YBN1229_RS13890 and YBN1229_RS03680).
- (S)-3-Hydroxytetradecanoyl-CoA ⇌ H2O + (2E)-Tetradecenoyl-CoA in the cytosol. (S)-3-Hydroxytetradecanoyl-CoA hydro-lyase (EC 4.2.1.17, 4.2.1.74), encoded by YBN1229_RS07425 and YBN1229_RS17340 and YBN1229_RS05880 and YBN1229_RS00380 and YBN1229_RS12435 and YBN1229_RS13885 and YBN1229_RS10380 and YBN1229_RS00535 and YBN1229_RS03695.

Genes: YBN1229_RS13885, YBN1229_RS03685, YBN1229_RS03680, YBN1229_RS06965, YBN1229_RS13890, YBN1229_RS07425, YBN1229_RS17340, YBN1229_RS05880, YBN1229_RS00380, YBN1229_RS12435, YBN1229_RS10380, YBN1229_RS00535, YBN1229_RS03695, YBN1229_RS07025

Subsystem: Fatty acid elongation